Lipopolysaccharide biosynthesis in Methyloceanibacter superfactus

Class: Bacterial outer membrane biogenesis. Proteins placed by automatic annotation (unreviewed entries).

Member: 3-deoxy-8-phosphooctulonate synthase (EC 2.5.1.55). Genes: kdsA (AUC69_02305, A0A1E3VP94)
  D-arabinose 5-phosphate + phosphoenolpyruvate + H2O = 3-deoxy-alpha-D-manno-2-octulosonate-8-phosphate + phosphate [RHEA:14053]
